Fatty acid biosynthesis in Klenkia soli

Class: Lipid metabolism. Proteins placed by automatic annotation (unreviewed entries).

Member: beta-ketoacyl-[acyl-carrier-protein] synthase III (EC 2.3.1.180). Genes: fabH (SAMN05660199_04043, A0A1H0T449)
  malonyl-[ACP] + acetyl-CoA + H(+) = 3-oxobutanoyl-[ACP] + CO2 + CoA [RHEA:12080]
Other members. Genes: SAMN05660199_01066 (A0A1H0FXN0), acpP (SAMN05660199_04044, A0A1H0T4D1)
